RNA processing > pre-RNA splicing > spliceosome-associated non-snRNP MOS4-associated complex (MAC) > associated components > component Bud13
Spirodela polyrhiza, MapMan bin assignment (MapMan store resource 545)

Identifier: 16.1.3.2.10
Parent bin: RNA processing > pre-RNA splicing > spliceosome-associated non-snRNP MOS4-associated complex (MAC) > associated components

Genes assigned to this bin (1):
- spipo17g0002300
